A KEGG organism pathway
Organism: Theobroma cacao (cacao) (Eukaryotes > Plants > Eudicots > Mallow family)
Genes are placed on KEGG's reference pathway by orthology. The organism may not use every step.

Reaction sequence 1:
Step 1: alpha-D-Glucose => alpha-D-Glucose 6-phosphate. ATP + alpha-D-Glucose <=> ADP + alpha-D-Glucose 6-phosphate (R01786, EC 2.7.1.1). Catalysed by hexokinase: 18588505, HKL1 (18589906), HXK3 (18591546), 18596028, HKL3 (18611376).
Step 2: alpha-D-Glucose 6-phosphate <=> D-Fructose 6-phosphate (R13199, EC 5.3.1.9). Catalysed by glucose-6-phosphate isomerase: 18591368, PGI1 (18591788).
Step 3: D-Fructose 6-phosphate => D-Fructose 1,6-bisphosphate. ATP + D-Fructose 6-phosphate <=> ADP + D-Fructose 1,6-bisphosphate (R00756, EC 2.7.1.11). Catalysed by 6-phosphofructokinase 1: PFK6 (18588012), 18588475, 18596042, PFK2 (18597365), PFK4 (18605293), PFK5 (18611481).
Step 4: D-Fructose 1,6-bisphosphate <=> Glycerone phosphate + D-Glyceraldehyde 3-phosphate (R01068, EC 4.1.2.13). Catalysed by fructose-bisphosphate aldolase, class I: 18593221, 18598162, FBA1 (18607690), PDE345 (18609074), 18610808.
Step 5: Glycerone phosphate <=> D-Glyceraldehyde 3-phosphate. D-Glyceraldehyde 3-phosphate <=> Glycerone phosphate (R01015, EC 5.3.1.1). Catalysed by triosephosphate isomerase (TIM): TPI (18586084), 18590682, TIM (18607612).
Step 6: D-Glyceraldehyde 3-phosphate <=> 3-Phospho-D-glyceroyl phosphate. D-Glyceraldehyde 3-phosphate + Orthophosphate + NAD+ <=> 3-Phospho-D-glyceroyl phosphate + NADH + H+ (R01061, EC 1.2.1.12). Catalysed by glyceraldehyde 3-phosphate dehydrogenase (phosphorylating): 18594913, 18600934, 18605057, 18609691.
Step 7: 3-Phospho-D-glyceroyl phosphate <=> 3-Phospho-D-glycerate. ATP + 3-Phospho-D-glycerate <=> ADP + 3-Phospho-D-glyceroyl phosphate (R01512, EC 2.7.2.3). Catalysed by phosphoglycerate kinase: 18594856, 18594857, 18597997.
Step 8: 3-Phospho-D-glycerate <=> 2-Phospho-D-glycerate. 2-Phospho-D-glycerate <=> 3-Phospho-D-glycerate (R01518, EC 5.4.2.11, 5.4.2.12). Catalysed by 2,3-bisphosphoglycerate-dependent phosphoglycerate mutase: 18592195; 2,3-bisphosphoglycerate-independent phosphoglycerate mutase: 18602404; 2,3-bisphosphoglycerate-dependent phosphoglycerate mutase: 108661876, 18611087.
Step 9: 2-Phospho-D-glycerate <=> Phosphoenolpyruvate. 2-Phospho-D-glycerate <=> Phosphoenolpyruvate + H2O (R00658, EC 4.2.1.11). Catalysed by enolase 1/2/3: ENOC (18590561), LOS2 (18598150), ENO1 (18604950), 18605409.
Step 10: Phosphoenolpyruvate => Pyruvate. ATP + Pyruvate <=> ADP + Phosphoenolpyruvate (R00200, EC 2.7.1.40). Catalysed by pyruvate kinase: LOC18586612 (18586612), LOC18589131 (18589131), LOC18598132 (18598132), LOC18598784 (18598784), LOC18599910 (18599910), PKP-ALPHA (18603091), LOC18605678 (18605678), LOC18605731 (18605731), PKP3 (18606085), LOC18608124 (18608124), LOC18608419 (18608419), LOC18613252 (18613252).

Reaction sequence 2:
Step 1: Oxaloacetate => Phosphoenolpyruvate. ATP + Oxaloacetate <=> ADP + Phosphoenolpyruvate + CO2 (R00341, EC 4.1.1.49). Catalysed by phosphoenolpyruvate carboxykinase (ATP): 18591873, 18611387.
Step 2: Phosphoenolpyruvate <=> 2-Phospho-D-glycerate. Reaction R00658 (ENOC, LOS2, ENO1, 18605409), as in step 9 of reaction sequence 1.
Step 3: 2-Phospho-D-glycerate <=> 3-Phospho-D-glycerate. Reaction R01518 (18592195, 18602404, 108661876, 18611087), as in step 8 of reaction sequence 1.
Step 4: 3-Phospho-D-glycerate <=> 3-Phospho-D-glyceroyl phosphate. Reaction R01512 (18594856, 18594857, 18597997), as in step 7 of reaction sequence 1.
Step 5: 3-Phospho-D-glyceroyl phosphate <=> D-Glyceraldehyde 3-phosphate. Reaction R01061 (18594913, 18600934, 18605057, 18609691), as in step 6 of reaction sequence 1.
Step 6: D-Glyceraldehyde 3-phosphate <=> Glycerone phosphate. Reaction R01015 (TPI, 18590682, TIM), as in step 5 of reaction sequence 1.
Step 7: Glycerone phosphate + D-Glyceraldehyde 3-phosphate <=> D-Fructose 1,6-bisphosphate. Reaction R01068 (18593221, 18598162, FBA1, PDE345, 18610808), as in step 4 of reaction sequence 1.
Step 8: D-Fructose 1,6-bisphosphate => D-Fructose 6-phosphate. D-Fructose 1,6-bisphosphate + H2O <=> D-Fructose 6-phosphate + Orthophosphate (R00762, EC 3.1.3.11). Catalysed by fructose-1,6-bisphosphatase I: FBP (18592577), 18597627, 18607389, 18608197.

Reaction sequence 3:
Step 1: Pyruvate + Thiamin diphosphate => 2-(alpha-Hydroxyethyl)thiamine diphosphate. Pyruvate + Thiamin diphosphate <=> 2-(alpha-Hydroxyethyl)thiamine diphosphate + CO2 (R00014, EC 1.2.4.1, 4.1.1.1). Catalysed by pyruvate dehydrogenase E1 component subunit alpha: 18609342, 18613891; pyruvate dehydrogenase E1 component subunit beta: 18596485, MAB1 (18605171), 18608889; pyruvate decarboxylase: 18590978, 18596726, 18597501, 18597502.
Step 2: 2-(alpha-Hydroxyethyl)thiamine diphosphate + Enzyme N6-(lipoyl)lysine <=> [Dihydrolipoyllysine-residue acetyltransferase] S-acetyldihydrolipoyllysine + Thiamin diphosphate (R03270, EC 1.2.4.1). Catalysed by pyruvate dehydrogenase E1 component subunit alpha: 18609342, 18613891; pyruvate dehydrogenase E1 component subunit beta: 18596485, MAB1, 18608889.
Step 3: [Dihydrolipoyllysine-residue acetyltransferase] S-acetyldihydrolipoyllysine <=> Acetyl-CoA + Enzyme N6-(dihydrolipoyl)lysine. Acetyl-CoA + Enzyme N6-(dihydrolipoyl)lysine <=> CoA + [Dihydrolipoyllysine-residue acetyltransferase] S-acetyldihydrolipoyllysine (R02569, EC 2.3.1.12). Catalysed by pyruvate dehydrogenase E2 component (dihydrolipoyllysine-residue acetyltransferase): LTA3 (18586597), EMB3003 (18592930), 18596173, LTA2 (18610503).
  Alternative to steps 1-3: Pyruvate => Acetyl-CoA. Pyruvate + CoA + NAD+ <=> Acetyl-CoA + CO2 + NADH + H+ (R00209, EC 1.2.1.104). Catalysed by pyruvate dehydrogenase E1 component subunit alpha: 18609342, 18613891; pyruvate dehydrogenase E1 component subunit beta: 18596485, MAB1, 18608889; dihydrolipoyl dehydrogenase: LPD1 (18603617), 18603721; pyruvate dehydrogenase E2 component (dihydrolipoyllysine-residue acetyltransferase): LTA3, EMB3003, 18596173, LTA2.
Step 4: Enzyme N6-(dihydrolipoyl)lysine <=> Enzyme N6-(lipoyl)lysine. Enzyme N6-(dihydrolipoyl)lysine + NAD+ <=> Enzyme N6-(lipoyl)lysine + NADH + H+ (R07618, EC 1.8.1.4). Catalysed by dihydrolipoyl dehydrogenase: LPD1, 18603721.

Further reactions:
  alpha-D-Glucose <=> beta-D-Glucose (R01602, EC 5.1.3.3). Catalysed by aldose 1-epimerase: 18507261, 18601467, 18604334, 18604630, 18604634.
  beta-D-Glucose => beta-D-Glucose 6-phosphate. ATP + beta-D-Glucose <=> ADP + beta-D-Glucose 6-phosphate (R01600, EC 2.7.1.1). Catalysed by hexokinase: 18588505, HKL1, HXK3, 18596028, HKL3.
  alpha-D-Glucose 6-phosphate <=> beta-D-Glucose 6-phosphate (R02739, EC 5.1.3.15, 5.3.1.9). Catalysed by glucose-6-phosphate 1-epimerase: 18589327, 18596340, 18600845, 18606640, 18610908, 18614032; glucose-6-phosphate isomerase: 18591368, PGI1.
  alpha-D-Glucose 6-phosphate <=> beta-D-Fructose 6-phosphate (R02740, EC 5.3.1.9). Catalysed by glucose-6-phosphate isomerase: 18591368, PGI1.
  D-Fructose 6-phosphate <=> D-Fructose 1,6-bisphosphate. Diphosphate + D-Fructose 6-phosphate <=> Orthophosphate + D-Fructose 1,6-bisphosphate (R00764, EC 2.7.1.90). Catalysed by diphosphate-dependent phosphofructokinase: 18592071, 18597231, 18612342.
  D-Glyceraldehyde 3-phosphate => 3-Phospho-D-glycerate. D-Glyceraldehyde 3-phosphate + NADP+ + H2O <=> 3-Phospho-D-glycerate + NADPH + H+ (R01058, EC 1.2.1.9). Catalysed by glyceraldehyde-3-phosphate dehydrogenase (NADP+): 18587717, ALDH11A3 (18587864).
  2,3-Bisphospho-D-glycerate => 2-Phospho-D-glycerate. 2,3-Bisphospho-D-glycerate + H2O <=> 2-Phospho-D-glycerate + Orthophosphate (R09532, EC 3.1.3.80). Catalysed by multiple inositol-polyphosphate phosphatase / 2,3-bisphosphoglycerate 3-phosphatase: LOC18585803 (18585803).
  Pyruvate <=> Phosphoenolpyruvate. ATP + Pyruvate + Orthophosphate <=> AMP + Phosphoenolpyruvate + Diphosphate (R00206, EC 2.7.9.1). Catalysed by pyruvate, orthophosphate dikinase: 18603387, 18603389.
  Acetate => Acetyl-CoA. ATP + Acetate + CoA <=> AMP + Diphosphate + Acetyl-CoA (R00235, EC 6.2.1.1). Catalysed by acetyl-CoA synthetase: ACS (18601189); acetate/butyrate---CoA ligase: AAE7 (18603611).
  2-(alpha-Hydroxyethyl)thiamine diphosphate => Acetaldehyde. Acetaldehyde + Thiamin diphosphate <=> 2-(alpha-Hydroxyethyl)thiamine diphosphate (R00755, EC 4.1.1.1). Catalysed by pyruvate decarboxylase: 18590978, 18596726, 18597501, 18597502.
  Acetaldehyde <=> Acetate. Acetaldehyde + NAD+ + H2O <=> Acetate + NADH + H+ (R00710, EC 1.2.1.3). Catalysed by aldehyde dehydrogenase (NAD+): 18589829, ALDH3H1 (18592364), 18600736, ALDH22A1 (18603641), ALDH2B4 (18603880), 18609398, ALDH3F1 (18610826), 18611954; aldehyde dehydrogenase family 7 member A1: ALDH7B4 (18596241).
  (S)-Lactate <=> Pyruvate. (S)-Lactate + NAD+ <=> Pyruvate + NADH + H+ (R00703, EC 1.1.1.27). Catalysed by L-lactate dehydrogenase: 18606285.
  Ethanol <=> Acetaldehyde. Ethanol + NADP+ <=> Acetaldehyde + NADPH + H+ (R00746, EC 1.1.1.2). Catalysed by alcohol dehydrogenase (NADP+): 108662265, 108662266, 108662286, 18597445, 18597691, 18597692, 18597693, 18610063.
  Ethanol <=> Acetaldehyde. Ethanol + NAD+ <=> Acetaldehyde + NADH + H+ (R00754, EC 1.1.1.1). Catalysed by alcohol dehydrogenase: 18599349, 18605954; S-(hydroxymethyl)glutathione dehydrogenase / alcohol dehydrogenase: 18591658, 18592120, 18599592, 18599593, HOT5 (18613034); alcohol dehydrogenase class-P: 18592528, ADH1 (18592532), 18592534, 18599349, 18605954, 18611829, 18611831.
  D-Glucose 1-phosphate <=> alpha-D-Glucose 6-phosphate (R00959, EC 5.4.2.2). Catalysed by phosphoglucomutase: PGM (18605458), LOC18609836 (18609836).

Compounds on the reference map, across all species:
Pyruvate; Acetyl-CoA; D-Glucose; Acetate; Oxaloacetate; Thiamin diphosphate; Phosphoenolpyruvate; Acetaldehyde; D-Fructose 6-phosphate; D-Glucose 1-phosphate; Glycerone phosphate; D-Glyceraldehyde 3-phosphate; (S)-Lactate; 3-Phospho-D-glycerate; beta-D-Glucose; 3-Phospho-D-glyceroyl phosphate; alpha-D-Glucose; D-Fructose 1,6-bisphosphate; Ethanol; 2-Phospho-D-glycerate; alpha-D-Glucose 6-phosphate; 2,3-Bisphospho-D-glycerate; beta-D-Glucose 6-phosphate; Salicin; 2-(alpha-Hydroxyethyl)thiamine diphosphate; Arbutin; Arbutin 6-phosphate; Salicin 6-phosphate; Enzyme N6-(lipoyl)lysine; Enzyme N6-(dihydrolipoyl)lysine; [Dihydrolipoyllysine-residue acetyltransferase] S-acetyldihydrolipoyllysine

Name of this pathway: Glycolysis / Gluconeogenesis - Theobroma cacao (cacao)
KEGG pathway tcc00010
Class: Metabolism > Carbohydrate metabolism

Glycolysis is the process of converting glucose into pyruvate and generating small amounts of ATP (energy) and NADH (reducing power). It is a central pathway that produces important precursor metabolites: six-carbon compounds of glucose-6P and fructose-6P and three-carbon compounds of glycerone-P, glyceraldehyde-3P, glycerate-3P, phosphoenolpyruvate, and pyruvate. Acetyl-CoA, another important precursor metabolite, is produced by oxidative decarboxylation of pyruvate. When the enzyme genes of this pathway are examined in completely sequenced genomes, the reaction steps of three-carbon compounds from glycerone-P to pyruvate form a conserved core module, which is found in almost all organisms and which sometimes contains operon structures in bacterial genomes. Gluconeogenesis is a synthesis pathway of glucose from noncarbohydrate precursors. It is essentially a reversal of glycolysis with minor variations of alternative paths.

Modules complete in this genome:
  Glycolysis, core module involving three-carbon compounds (M00002)
  Gluconeogenesis, oxaloacetate => fructose-6P (M00003)
  Glycolysis (Embden-Meyerhof pathway), glucose => pyruvate (M00001)
  Pyruvate oxidation, pyruvate => acetyl-CoA (M00307)

Related pathways:
  Citrate cycle (TCA cycle); Pentose phosphate pathway; Starch and sucrose metabolism; Pyruvate metabolism; Propanoate metabolism; Carbon fixation by Calvin cycle
